Propanoate degradation in Nocardioides albertanoniae

Class: Organic acid metabolism. Proteins placed by automatic annotation (unreviewed entries).

Member: aconitate hydratase (EC 4.2.1.3). Genes: FB381_2288 (A0A543A7B4)
  citrate = D-threo-isocitrate [RHEA:10336]
Member: 3-isopropylmalate dehydratase (EC 4.2.1.33). Genes: leuC (FB381_3385, A0A543AA47)
  (2R,3S)-3-isopropylmalate = (2S)-2-isopropylmalate [RHEA:32287]
